A KEGG organism pathway
Organism: Aceticella autotrophica (Prokaryotes > Bacteria > Clostridia > Aceticella)
Derived from the reference map by orthology, which does not show that the pathway is active here.
Only part of this genome's gene assignments is listed here.

Interactions and regulation (reference wiring, genes placed by orthology):
  Key: -> activation, -| inhibition, => induced expression, =| repressed expression, --- binding, -+- dissociation, ..> indirect effect, -/- lost interaction, ... state change.
  Orthophosphate is linked to ACETAC_03390 [phoR] (relation type not given)
  ACETAC_03175 [degS] -> ACETAC_03180 [degU] (phosphorylation)
  the complex of ACETAC_06645 [cheA] + ACETAC_06640 [cheW]/ACETAC_07505 [cheW] -> ACETAC_06695 [cheY]/ACETAC_09280 [cheY] (phosphorylation)
  ACETAC_10345 [kinC] -> spo0A (phosphorylation)
  flgM -| ACETAC_06625 [fliA]

Genes:
  ACETAC_10160: NAD-dependent malic enzyme [K00027; EC 1.1.1.38]
  ACETAC_05565: protein-glutamate O-methyltransferase CheR [K00575; EC 2.1.1.80]
  ACETAC_01655: alkaline phosphatase [K01077; EC 3.1.3.1]
  kdpA (ACETAC_00920): potassium-transporting ATPase potassium-binding subunit [K01546]
  kdpB (ACETAC_00915): potassium-transporting ATPase subunit KdpB [K01547; EC 7.2.2.6]
  kdpC (ACETAC_00910): potassium-transporting ATPase KdpC subunit [K01548]
  wecB (ACETAC_09210): UDP-N-acetylglucosamine 2-epimerase (non-hydrolyzing) [K01791; EC 5.1.3.14]
  glnA (ACETAC_02840): type I glutamate--ammonia ligase [K01915; EC 6.3.1.2]
  ACETAC_07955: glutamine synthetase III [K01915; EC 6.3.1.2]
  dnaA (ACETAC_00005): chromosomal replication initiator protein [K02313]
  flgM (ACETAC_03580): flagellar biosynthesis anti-sigma factor FlgM [K02398]
  ACETAC_06625: FliA\/WhiG family RNA polymerase sigma factor [K02405]
  ACETAC_03615: flagellin [K02406]
  ACETAC_08850: flagellar motor protein [K02556]
  ACETAC_06325: prepilin-type N-terminal cleavage\/methylation domain-containing protein [K02650]
  ACETAC_06645: chemotaxis protein CheA [K03407; EC 2.7.13.3]
  ACETAC_06640: chemotaxis protein CheW [K03408]
  ACETAC_07505: chemotaxis protein CheW [K03408]
  ACETAC_06695: response regulator [K03413]
  ACETAC_09280: response regulator [K03413]
  csrA (ACETAC_03610): carbon storage regulator [K03563]
  ACETAC_00620: trypsin-like peptidase domain-containing protein [K04771; EC 3.4.21.107]
  ACETAC_03390: HAMP domain-containing protein [K07636; EC 2.7.13.3]
  ACETAC_09500: HAMP domain-containing protein [K07652; EC 2.7.13.3]
  ACETAC_03180: response regulator transcription factor [K07692]
  ACETAC_10345: PAS domain-containing protein [K07698; EC 2.7.13.3]
  spo0A (ACETAC_06130): two-component system, response regulator, stage 0 sporulation protein A [K07699]
  ACETAC_03175: sensor histidine kinase [K07777; EC 2.7.13.3]
  ACETAC_01365: type II secretion system F family protein [K12510]
  ACETAC_00460: HAMP domain-containing histidine kinase [K20487; EC 2.7.13.3]

This pathway is Two-component system - Aceticella autotrophica.
KEGG pathway aaut02020
Class: Environmental Information Processing > Signal transduction
